One subsystem of AGORA2 Bifidobacterium bifidum 156B, a genome-scale metabolic model of Bifidobacterium bifidum 156B, version 2.01: 153 reactions and 109 genes.

- ATP + H2O => ADP + H+ + phosphate in the cytosol. Demand for ATP, Cytosolic, no gene assigned.
- => DNA replication in the cytosol. DNA replication, encoded by (Bifidobacterium_bifidum_156B__.RAST.CDS.28 or Bifidobacterium_bifidum_156B__.RAST.CDS.1033) and unknown gene and Bifidobacterium_bifidum_156B__.RAST.CDS.498 and Bifidobacterium_bifidum_156B__.RAST.CDS.502 and Bifidobacterium_bifidum_156B__.RAST.CDS.1688 and unknown gene and Bifidobacterium_bifidum_156B__.RAST.CDS.388 and Bifidobacterium_bifidum_156B__.RAST.CDS.497 and (Bifidobacterium_bifidum_156B__.RAST.CDS.787 or Bifidobacterium_bifidum_156B__.RAST.CDS.33 or Bifidobacterium_bifidum_156B__.RAST.CDS.645) and Bifidobacterium_bifidum_156B__.RAST.CDS.407 and Bifidobacterium_bifidum_156B__.RAST.CDS.1214 and Bifidobacterium_bifidum_156B__.RAST.CDS.1123 and Bifidobacterium_bifidum_156B__.RAST.CDS.1342 and Bifidobacterium_bifidum_156B__.RAST.CDS.1416 and unknown gene and Bifidobacterium_bifidum_156B__.RAST.CDS.390 and Bifidobacterium_bifidum_156B__.RAST.CDS.501 and Bifidobacterium_bifidum_156B__.RAST.CDS.1153 and Bifidobacterium_bifidum_156B__.RAST.CDS.1124 and Bifidobacterium_bifidum_156B__.RAST.CDS.1098 and unknown gene and Bifidobacterium_bifidum_156B__.RAST.CDS.1495 and Bifidobacterium_bifidum_156B__.RAST.CDS.1499.
- => Protein biosynthesis in the cytosol. Protein biosynthesis, encoded by Bifidobacterium_bifidum_156B__.RAST.CDS.160 and Bifidobacterium_bifidum_156B__.RAST.CDS.206 and Bifidobacterium_bifidum_156B__.RAST.CDS.1155 and Bifidobacterium_bifidum_156B__.RAST.CDS.737 and Bifidobacterium_bifidum_156B__.RAST.CDS.1752 and Bifidobacterium_bifidum_156B__.RAST.CDS.285 and unknown gene and Bifidobacterium_bifidum_156B__.RAST.CDS.204 and Bifidobacterium_bifidum_156B__.RAST.CDS.199 and unknown gene and Bifidobacterium_bifidum_156B__.RAST.CDS.203 and Bifidobacterium_bifidum_156B__.RAST.CDS.187 and (Bifidobacterium_bifidum_156B__.RAST.CDS.1432 or Bifidobacterium_bifidum_156B__.RAST.CDS.828) and Bifidobacterium_bifidum_156B__.RAST.CDS.332 and Bifidobacterium_bifidum_156B__.RAST.CDS.1772 and Bifidobacterium_bifidum_156B__.RAST.CDS.886 and Bifidobacterium_bifidum_156B__.RAST.CDS.1675 and Bifidobacterium_bifidum_156B__.RAST.CDS.215 and Bifidobacterium_bifidum_156B__.RAST.CDS.232 and (Bifidobacterium_bifidum_156B__.RAST.CDS.1431 or Bifidobacterium_bifidum_156B__.RAST.CDS.201) and (Bifidobacterium_bifidum_156B__.RAST.CDS.1428 or Bifidobacterium_bifidum_156B__.RAST.CDS.860) and Bifidobacterium_bifidum_156B__.RAST.CDS.211 and Bifidobacterium_bifidum_156B__.RAST.CDS.1194 and (Bifidobacterium_bifidum_156B__.RAST.CDS.1429 or Bifidobacterium_bifidum_156B__.RAST.CDS.191) and Bifidobacterium_bifidum_156B__.RAST.CDS.1622 and Bifidobacterium_bifidum_156B__.RAST.CDS.1387 and Bifidobacterium_bifidum_156B__.RAST.CDS.190 and Bifidobacterium_bifidum_156B__.RAST.CDS.247 and Bifidobacterium_bifidum_156B__.RAST.CDS.753 and Bifidobacterium_bifidum_156B__.RAST.CDS.197 and Bifidobacterium_bifidum_156B__.RAST.CDS.207 and Bifidobacterium_bifidum_156B__.RAST.CDS.198 and Bifidobacterium_bifidum_156B__.RAST.CDS.16 and Bifidobacterium_bifidum_156B__.RAST.CDS.214 and Bifidobacterium_bifidum_156B__.RAST.CDS.212 and Bifidobacterium_bifidum_156B__.RAST.CDS.1771 and Bifidobacterium_bifidum_156B__.RAST.CDS.496 and Bifidobacterium_bifidum_156B__.RAST.CDS.768 and Bifidobacterium_bifidum_156B__.RAST.CDS.1454 and Bifidobacterium_bifidum_156B__.RAST.CDS.330 and Bifidobacterium_bifidum_156B__.RAST.CDS.196 and Bifidobacterium_bifidum_156B__.RAST.CDS.1193 and Bifidobacterium_bifidum_156B__.RAST.CDS.321 and Bifidobacterium_bifidum_156B__.RAST.CDS.205 and Bifidobacterium_bifidum_156B__.RAST.CDS.846 and Bifidobacterium_bifidum_156B__.RAST.CDS.786 and Bifidobacterium_bifidum_156B__.RAST.CDS.1455 and Bifidobacterium_bifidum_156B__.RAST.CDS.91 and Bifidobacterium_bifidum_156B__.RAST.CDS.208 and Bifidobacterium_bifidum_156B__.RAST.CDS.788 and Bifidobacterium_bifidum_156B__.RAST.CDS.853 and Bifidobacterium_bifidum_156B__.RAST.CDS.209 and Bifidobacterium_bifidum_156B__.RAST.CDS.222 and Bifidobacterium_bifidum_156B__.RAST.CDS.200 and Bifidobacterium_bifidum_156B__.RAST.CDS.221 and Bifidobacterium_bifidum_156B__.RAST.CDS.195 and Bifidobacterium_bifidum_156B__.RAST.CDS.213 and Bifidobacterium_bifidum_156B__.RAST.CDS.538 and unknown gene and Bifidobacterium_bifidum_156B__.RAST.CDS.439 and Bifidobacterium_bifidum_156B__.RAST.CDS.143 and Bifidobacterium_bifidum_156B__.RAST.CDS.769 and Bifidobacterium_bifidum_156B__.RAST.CDS.202 and Bifidobacterium_bifidum_156B__.RAST.CDS.189 and unknown gene and Bifidobacterium_bifidum_156B__.RAST.CDS.789 and Bifidobacterium_bifidum_156B__.RAST.CDS.1120 and Bifidobacterium_bifidum_156B__.RAST.CDS.248 and (Bifidobacterium_bifidum_156B__.RAST.CDS.1430 or Bifidobacterium_bifidum_156B__.RAST.CDS.48) and unknown gene and Bifidobacterium_bifidum_156B__.RAST.CDS.1119 and Bifidobacterium_bifidum_156B__.RAST.CDS.720 and Bifidobacterium_bifidum_156B__.RAST.CDS.210 and Bifidobacterium_bifidum_156B__.RAST.CDS.1346 and Bifidobacterium_bifidum_156B__.RAST.CDS.331 and Bifidobacterium_bifidum_156B__.RAST.CDS.1351 and Bifidobacterium_bifidum_156B__.RAST.CDS.1691.
- => RNA transcription in the cytosol. RNA transcription, encoded by unknown genes and Bifidobacterium_bifidum_156B__.RAST.CDS.861 and Bifidobacterium_bifidum_156B__.RAST.CDS.843 and unknown gene and Bifidobacterium_bifidum_156B__.RAST.CDS.935 and Bifidobacterium_bifidum_156B__.RAST.CDS.929 and Bifidobacterium_bifidum_156B__.RAST.CDS.934 and Bifidobacterium_bifidum_156B__.RAST.CDS.180 and Bifidobacterium_bifidum_156B__.RAST.CDS.1494 and Bifidobacterium_bifidum_156B__.RAST.CDS.188 and Bifidobacterium_bifidum_156B__.RAST.CDS.495 and Bifidobacterium_bifidum_156B__.RAST.CDS.485.
Boundary reactions, cytosol, leaves the system: 4-Hydroxy-benzyl alcohol; 5-deoxyribose; 5-Methylthio-D-ribose; Hydroquinone.
Boundary reactions, cytosol, both ways: 4,5-dihydroxy-2,3-pentanedione; Produced biomass; Peptidoglycan polymer (n-1 subunits).
Boundary reactions, extracellular space, both ways: (S)-propane-1,2-diol; meso-2,6-Diaminoheptanedioate; 4-Aminobenzoate; protein-linked serine or threonine residue (O-glycosylation site); T antigen (core 1); Tn antigen; Acetate; Acetaldehyde; N-acetyl-D-galactosamine; N-acetyl-D-glucosamine; N-acetylneuraminate; Adenine; L-alanine; L-alanyl-L-aspartate; L-alanyl-L-glutamine; L-alanyl-L-glutamate; L-alanylglycine; L-alanyl-L-histidine; L-alanyl-L-leucine; L-alanyl-L-threonine; L-arabinose; Larch arabinogalactan; Arbutin; L-arginine; L-aspartate; Biotin; calcium(2+); Cadmium; cellobiose; L-cysteinylglycine; Chloride; Carbon dioxide; Co2+; Core 2; Core 3; Core 4; Core 5; Core 6; Core 7; Core 8; Cu2+; L-cysteine; Cytidine; Dimethylamine; disialyl-T antigen; Ethanol; F1alpha; Fe2+; Fe3+; Folate; Formate; D-Fructose; L-fucose; Fumarate; D-Galactose; galactitol; D-Glucosamine; glycolaldehyde; D-glucose; D-glucuronate; L-glutamate; Glycine; Glycyl-L-asparagine; Glycyl-L-aspartate; Glycerol; Gly-Cys; Glycyl-L-glutamine; Glycyl-L-glutamate; Glycylleucine; Glycyl-L-methionine; Glycylphenylalanine; Glycylproline; Glycyl-L-tyrosine; GlcNAc-alpha-1,4-Core 1; GlcNAc-alpha-1,4-Core 2; Guanine; proton; Water; Hg2+; L-histidine; Hypoxanthine; L-isoleucine; Chicory inulin; potassium; Kestose (2 fru, 1 glc inulin-type fructo-oligosaccharide); Kestopentaose (4 fru, 1 glc inulin-type fructo-oligosaccharide); Kestotetraose (3 fru, 1 glc inulin-type fructo-oligosaccharide); L-lactate; Lactose; L-leucine; L-lysine; Maltose; Maltohexaose; maltotriose; D-Mannose; mannotriose (beta-1,4); Melibiose; D-Methionine; L-methionine; L-methionyl-L-alanine; L-methionine-R-sulfoxide; L-Methionine Sulfoxide; magnesium; Mn2+; D-Mannitol; Menaquinone 7; Sodium; Ammonium; O2; octadecanoate (n-C18:0); Ornithine; Orotate; Lead; L-phenylalanine; Protoheme; hydrogenphosphate; (R)-Pantothenate; Diphosphate; L-proline; Pyridoxal; D-ribose; Riboflavin; L-Rhamnose; sialyl-T antigen; sialyl-Tn antigen; Salicin; D-glucitol; L-serine; sulfate; Spermidine; Stachyose; Succinate; Sucrose; Thiamin; L-threonine; Trehalose; L-tryptophan; L-tyrosine; L-valine; Xanthine; aldehydo-D-xylose; Zinc.

Genes: Bifidobacterium_bifidum_156B__.RAST.CDS.28, Bifidobacterium_bifidum_156B__.RAST.CDS.1033, Bifidobacterium_bifidum_156B__.RAST.CDS.498, Bifidobacterium_bifidum_156B__.RAST.CDS.502, Bifidobacterium_bifidum_156B__.RAST.CDS.1688, Bifidobacterium_bifidum_156B__.RAST.CDS.388, Bifidobacterium_bifidum_156B__.RAST.CDS.497, Bifidobacterium_bifidum_156B__.RAST.CDS.787, Bifidobacterium_bifidum_156B__.RAST.CDS.33, Bifidobacterium_bifidum_156B__.RAST.CDS.645, Bifidobacterium_bifidum_156B__.RAST.CDS.407, Bifidobacterium_bifidum_156B__.RAST.CDS.1214, Bifidobacterium_bifidum_156B__.RAST.CDS.1123, Bifidobacterium_bifidum_156B__.RAST.CDS.1342, Bifidobacterium_bifidum_156B__.RAST.CDS.1416, Bifidobacterium_bifidum_156B__.RAST.CDS.390, Bifidobacterium_bifidum_156B__.RAST.CDS.501, Bifidobacterium_bifidum_156B__.RAST.CDS.1153, Bifidobacterium_bifidum_156B__.RAST.CDS.1124, Bifidobacterium_bifidum_156B__.RAST.CDS.1098, Bifidobacterium_bifidum_156B__.RAST.CDS.1495, Bifidobacterium_bifidum_156B__.RAST.CDS.1499, Bifidobacterium_bifidum_156B__.RAST.CDS.160, Bifidobacterium_bifidum_156B__.RAST.CDS.206, Bifidobacterium_bifidum_156B__.RAST.CDS.1155, Bifidobacterium_bifidum_156B__.RAST.CDS.737, Bifidobacterium_bifidum_156B__.RAST.CDS.1752, Bifidobacterium_bifidum_156B__.RAST.CDS.285, Bifidobacterium_bifidum_156B__.RAST.CDS.204, Bifidobacterium_bifidum_156B__.RAST.CDS.199, Bifidobacterium_bifidum_156B__.RAST.CDS.203, Bifidobacterium_bifidum_156B__.RAST.CDS.187, Bifidobacterium_bifidum_156B__.RAST.CDS.1432, Bifidobacterium_bifidum_156B__.RAST.CDS.828, Bifidobacterium_bifidum_156B__.RAST.CDS.332, Bifidobacterium_bifidum_156B__.RAST.CDS.1772, Bifidobacterium_bifidum_156B__.RAST.CDS.886, Bifidobacterium_bifidum_156B__.RAST.CDS.1675, Bifidobacterium_bifidum_156B__.RAST.CDS.215, Bifidobacterium_bifidum_156B__.RAST.CDS.232, Bifidobacterium_bifidum_156B__.RAST.CDS.1431, Bifidobacterium_bifidum_156B__.RAST.CDS.201, Bifidobacterium_bifidum_156B__.RAST.CDS.1428, Bifidobacterium_bifidum_156B__.RAST.CDS.860, Bifidobacterium_bifidum_156B__.RAST.CDS.211, Bifidobacterium_bifidum_156B__.RAST.CDS.1194, Bifidobacterium_bifidum_156B__.RAST.CDS.1429, Bifidobacterium_bifidum_156B__.RAST.CDS.191, Bifidobacterium_bifidum_156B__.RAST.CDS.1622, Bifidobacterium_bifidum_156B__.RAST.CDS.1387, Bifidobacterium_bifidum_156B__.RAST.CDS.190, Bifidobacterium_bifidum_156B__.RAST.CDS.247, Bifidobacterium_bifidum_156B__.RAST.CDS.753, Bifidobacterium_bifidum_156B__.RAST.CDS.197, Bifidobacterium_bifidum_156B__.RAST.CDS.207, Bifidobacterium_bifidum_156B__.RAST.CDS.198, Bifidobacterium_bifidum_156B__.RAST.CDS.16, Bifidobacterium_bifidum_156B__.RAST.CDS.214, Bifidobacterium_bifidum_156B__.RAST.CDS.212, Bifidobacterium_bifidum_156B__.RAST.CDS.1771, Bifidobacterium_bifidum_156B__.RAST.CDS.496, Bifidobacterium_bifidum_156B__.RAST.CDS.768, Bifidobacterium_bifidum_156B__.RAST.CDS.1454, Bifidobacterium_bifidum_156B__.RAST.CDS.330, Bifidobacterium_bifidum_156B__.RAST.CDS.196, Bifidobacterium_bifidum_156B__.RAST.CDS.1193, Bifidobacterium_bifidum_156B__.RAST.CDS.321, Bifidobacterium_bifidum_156B__.RAST.CDS.205, Bifidobacterium_bifidum_156B__.RAST.CDS.846, Bifidobacterium_bifidum_156B__.RAST.CDS.786, Bifidobacterium_bifidum_156B__.RAST.CDS.1455, Bifidobacterium_bifidum_156B__.RAST.CDS.91, Bifidobacterium_bifidum_156B__.RAST.CDS.208, Bifidobacterium_bifidum_156B__.RAST.CDS.788, Bifidobacterium_bifidum_156B__.RAST.CDS.853, Bifidobacterium_bifidum_156B__.RAST.CDS.209, Bifidobacterium_bifidum_156B__.RAST.CDS.222, Bifidobacterium_bifidum_156B__.RAST.CDS.200, Bifidobacterium_bifidum_156B__.RAST.CDS.221, Bifidobacterium_bifidum_156B__.RAST.CDS.195, Bifidobacterium_bifidum_156B__.RAST.CDS.213, Bifidobacterium_bifidum_156B__.RAST.CDS.538, Bifidobacterium_bifidum_156B__.RAST.CDS.439, Bifidobacterium_bifidum_156B__.RAST.CDS.143, Bifidobacterium_bifidum_156B__.RAST.CDS.769, Bifidobacterium_bifidum_156B__.RAST.CDS.202, Bifidobacterium_bifidum_156B__.RAST.CDS.189, Bifidobacterium_bifidum_156B__.RAST.CDS.789, Bifidobacterium_bifidum_156B__.RAST.CDS.1120, Bifidobacterium_bifidum_156B__.RAST.CDS.248, Bifidobacterium_bifidum_156B__.RAST.CDS.1430, Bifidobacterium_bifidum_156B__.RAST.CDS.48, Bifidobacterium_bifidum_156B__.RAST.CDS.1119, Bifidobacterium_bifidum_156B__.RAST.CDS.720, Bifidobacterium_bifidum_156B__.RAST.CDS.210, Bifidobacterium_bifidum_156B__.RAST.CDS.1346, Bifidobacterium_bifidum_156B__.RAST.CDS.331, Bifidobacterium_bifidum_156B__.RAST.CDS.1351, Bifidobacterium_bifidum_156B__.RAST.CDS.1691, Bifidobacterium_bifidum_156B__.RAST.CDS.861, Bifidobacterium_bifidum_156B__.RAST.CDS.843, Bifidobacterium_bifidum_156B__.RAST.CDS.935, Bifidobacterium_bifidum_156B__.RAST.CDS.929, Bifidobacterium_bifidum_156B__.RAST.CDS.934, Bifidobacterium_bifidum_156B__.RAST.CDS.180, Bifidobacterium_bifidum_156B__.RAST.CDS.1494, Bifidobacterium_bifidum_156B__.RAST.CDS.188, Bifidobacterium_bifidum_156B__.RAST.CDS.495, Bifidobacterium_bifidum_156B__.RAST.CDS.485

Subsystem: Exchange/demand reaction